L-homocysteine biosynthesis in Chryseobacterium taichungense

Class: Amino-acid biosynthesis. Proteins placed by automatic annotation (unreviewed entries).

Sub-pathway: L-homocysteine from S-adenosyl-L-homocysteine
Step 1 of 1: adenosylhomocysteinase (EC 3.13.2.1). Genes: ahcY (SAMN05421856_11224, A0A1H8D810)
  S-adenosyl-L-homocysteine + H2O = L-homocysteine + adenosine [RHEA:21708]
